Pathway: Cysteine and methionine metabolism - Eubacterium ventriosum
KEGG pathway evn00270
Organism: Eubacterium ventriosum (Prokaryotes > Bacteria > Clostridia > Eubacterium)
The steps and any description are KEGG's general ones. This genome's genes are matched to them by orthology.
Class: Metabolism > Amino acid metabolism

## Cysteine biosynthesis, serine => cysteine (module M00021, complete in this genome)
(1) L-Serine <=> O-Acetyl-L-serine. L-Serine + Acetyl-CoA <=> O-Acetyl-L-serine + CoA (R00586, EC 2.3.1.30). Catalysed by serine O-acetyltransferase: cysE (NQ558_10150).
(2) O-Acetyl-L-serine + Hydrogen sulfide => L-Cysteine. O-Acetyl-L-serine + Hydrogen sulfide <=> L-Cysteine + Acetate (R00897, EC 2.5.1.47). Catalysed by cysteine synthase: cysK (NQ558_06530).

## Methionine biosynthesis, aspartate => homoserine => methionine (module M00017, partly present)
(1) L-Aspartate => 4-Phospho-L-aspartate. ATP + L-Aspartate <=> ADP + 4-Phospho-L-aspartate (R00480, EC 2.7.2.4). Catalysed by aspartate kinase: NQ558_12525.
(2) 4-Phospho-L-aspartate => L-Aspartate 4-semialdehyde. L-Aspartate 4-semialdehyde + Orthophosphate + NADP+ <=> 4-Phospho-L-aspartate + NADPH + H+ (R02291, EC 1.2.1.11). Catalysed by aspartate-semialdehyde dehydrogenase: asd (NQ558_09165).
(3) L-Aspartate 4-semialdehyde <=> L-Homoserine. L-Homoserine + NAD+ <=> L-Aspartate 4-semialdehyde + NADH + H+ (R01773, EC 1.1.1.3). Catalysed by homoserine dehydrogenase: NQ558_12530. Alternatively: L-Homoserine + NADP+ <=> L-Aspartate 4-semialdehyde + NADPH + H+ (R01775, EC 1.1.1.3). Catalysed by homoserine dehydrogenase: NQ558_12530.
(4) L-Homoserine <=> O-Succinyl-L-homoserine. Succinyl-CoA + L-Homoserine <=> CoA + O-Succinyl-L-homoserine (R01777, EC 2.3.1.46). Catalysed by homoserine O-succinyltransferase/O-acetyltransferase: metA (NQ558_05270).
(5) O-Succinyl-L-homoserine => L-Cystathionine. Reaction R03260. No gene is listed for this step.
(6) From the product of step 3: L-Homoserine => O-Phospho-L-homoserine. Reaction R01771. No gene is listed for this step.
(7) O-Phospho-L-homoserine => L-Cystathionine. Reaction R13363. No gene is listed for this step.
(8) L-Cystathionine => L-Homocysteine. L-Cystathionine + H2O <=> L-Homocysteine + Ammonia + Pyruvate (R01286, EC 4.4.1.13). Catalysed by cysteine-S-conjugate beta-lyase: NQ558_05050.
(9) L-Homocysteine => L-Methionine. 5-Methyltetrahydrofolate + L-Homocysteine <=> Tetrahydrofolate + L-Methionine (R00946, EC 2.1.1.13). Catalysed by 5-methyltetrahydrofolate--homocysteine methyltransferase: NQ558_09505.

## Cysteine biosynthesis, methionine => cysteine (module M00609, partly present)
(1) L-Methionine => S-Adenosyl-L-methionine. Orthophosphate + Diphosphate + S-Adenosyl-L-methionine <=> ATP + L-Methionine + H2O (R00177, EC 2.5.1.6). Catalysed by S-adenosylmethionine synthetase: metK (NQ558_05545).
(2) S-Adenosyl-L-methionine => S-Adenosyl-L-homocysteine. Reaction R10404. No gene is listed for this step.
(3) S-Adenosyl-L-homocysteine => S-Ribosyl-L-homocysteine. S-Adenosyl-L-homocysteine + H2O <=> S-Ribosyl-L-homocysteine + Adenine (R00194, EC 3.2.2.9). Catalysed by adenosylhomocysteine nucleosidase: NQ558_02675.
(4) S-Ribosyl-L-homocysteine => L-Homocysteine. S-Ribosyl-L-homocysteine <=> (S)-4,5-Dihydroxypentane-2,3-dione + L-Homocysteine (R01291, EC 4.4.1.21). Catalysed by S-ribosylhomocysteine lyase: NQ558_11705.
(5) L-Homocysteine => L-Cystathionine. Reaction R10305. No gene is listed for this step.
(6) L-Cystathionine <=> L-Cysteine. Reaction R01001. No gene is listed for this step.

## Further reactions
* 5'-Methylthioadenosine => 5-Methylthio-D-ribose. 5'-Methylthioadenosine + H2O <=> Adenine + 5-Methylthio-D-ribose (R01401, EC 3.2.2.9). Catalysed by adenosylhomocysteine nucleosidase: NQ558_02675.
* S-Adenosyl-L-methionine => S-Adenosyl-L-homocysteine. S-Adenosyl-L-methionine + DNA cytosine <=> S-Adenosyl-L-homocysteine + 5-Methylcytosine in DNA (R04858, EC 2.1.1.37). Catalysed by DNA (cytosine-5)-methyltransferase 1: NQ558_03825.
* Methanethiol => L-Methionine. O-Acetyl-L-homoserine + Methanethiol <=> L-Methionine + Acetate (R00651, EC 2.5.1.49). Catalysed by O-acetylhomoserine (thiol)-lyase: NQ558_06535, NQ558_07510.
* L-Homoserine => O-Acetyl-L-homoserine. Acetyl-CoA + L-Homoserine <=> CoA + O-Acetyl-L-homoserine (R01776, EC 2.3.1.31). Catalysed by homoserine O-succinyltransferase/O-acetyltransferase: metA.
* O-Acetyl-L-homoserine => L-Homocysteine. O-Acetyl-L-homoserine + Hydrogen sulfide <=> L-Homocysteine + Acetate (R01287, EC 2.5.1.49). Catalysed by O-acetylhomoserine (thiol)-lyase: NQ558_06535, NQ558_07510.
* O-Acetyl-L-homoserine => L-Homocysteine. O-Acetyl-L-homoserine + Thiosulfate + Thioredoxin + H+ <=> L-Homocysteine + Sulfite + Thioredoxin disulfide + Acetate (R02026). Catalysed by O-acetylhomoserine (thiol)-lyase: NQ558_06535, NQ558_07510.
* 2-Oxobutanoate <=> (S)-2-Aminobutanoate. (S)-2-Aminobutanoate + 2-Oxoglutarate <=> 2-Oxobutanoate + L-Glutamate (R10991, EC 2.6.1.42). Catalysed by branched-chain amino acid aminotransferase: NQ558_06875.
* L-Cysteine <=> Pyruvate. L-Cysteine + H2O <=> Hydrogen sulfide + Pyruvate + Ammonia (R00782, EC 4.4.1.13). Catalysed by cysteine-S-conjugate beta-lyase: NQ558_05050.
* 3-Sulfino-L-alanine => 3-Sulfinylpyruvate. 3-Sulfino-L-alanine + 2-Oxoglutarate <=> 3-Sulfinylpyruvate + L-Glutamate (R02619, EC 2.6.1.1). Catalysed by aspartate aminotransferase: NQ558_07030.
* Mercaptopyruvate => 3-Mercaptolactate. 3-Mercaptolactate + NAD+ <=> Mercaptopyruvate + NADH + H+ (R03104, EC 1.1.1.27). Catalysed by L-lactate dehydrogenase: NQ558_06545.
* L-Cysteine <=> Mercaptopyruvate. L-Cysteine + 2-Oxoglutarate <=> Mercaptopyruvate + Glutamate (R00896, EC 2.6.1.1). Catalysed by aspartate aminotransferase: NQ558_07030.
* L-Cysteate <=> 3-Sulfopyruvate. L-Cysteate + 2-Oxoglutarate <=> 3-Sulfopyruvate + L-Glutamate (R02433, EC 2.6.1.1). Catalysed by aspartate aminotransferase: NQ558_07030.
* L-Cystine => Thiocysteine. L-Cystine + H2O <=> Pyruvate + Ammonia + Thiocysteine (R02408, EC 4.4.1.13). Catalysed by cysteine-S-conjugate beta-lyase: NQ558_05050.
* L-Serine => Dehydroalanine. L-Serine <=> Dehydroalanine + H2O (R00590, EC 4.3.1.17). Catalysed by L-serine dehydratase: sdaAB (NQ558_05480), sdaAA (NQ558_05485).
* O-Phospho-L-serine <=> 3-Phosphonooxypyruvate. O-Phospho-L-serine + 2-Oxoglutarate <=> 3-Phosphonooxypyruvate + L-Glutamate (R04173, EC 2.6.1.52). Catalysed by phosphoserine aminotransferase: serC (NQ558_09225).
* 3-Phosphonooxypyruvate <=> 3-Phospho-D-glycerate. 3-Phospho-D-glycerate + NAD+ <=> 3-Phosphonooxypyruvate + NADH + H+ (R01513, EC 1.1.1.95). Catalysed by D-3-phosphoglycerate dehydrogenase / 2-oxoglutarate reductase: NQ558_09220.
* O-Phospho-L-serine => L-Cysteine. O-Phospho-L-serine + Hydrogen sulfide <=> L-Cysteine + Orthophosphate (R07274, EC 2.5.1.47). Catalysed by cysteine synthase: cysK.

## Modules complete in this genome
* Cysteine biosynthesis, serine => cysteine (M00021)
